MapMan bin: RNA biosynthesis > RNA polymerase II-dependent transcription > transcription co-activation > MEDIATOR complex > head module > component MED8
Species: Magnolia biondii
Database: MapMan bin assignment (PLAZA 5.0)
Identifier: 15.3.4.4.1.2
Parent bin: RNA biosynthesis > RNA polymerase II-dependent transcription > transcription co-activation > MEDIATOR complex > head module

Genes assigned to this bin (2):
- MBI13_g01743_MAGBIO
- MBI13_g34036_MAGBIO
